# Benzoate degradation - Pseudoxanthomonas suwonensis 11-1
KEGG pathway psu00362
Organism: Pseudoxanthomonas suwonensis 11-1 (Prokaryotes > Bacteria > other Gammaproteobacteria > Pseudoxanthomonas)
Genes are placed on KEGG's reference pathway by orthology. The organism may not use every step.
Class: Metabolism > Xenobiotics biodegradation and metabolism

## Reactions
2-Hydroxy-2,4-pentadienoate => 4-Hydroxy-2-oxopentanoate. 2-Hydroxy-2,4-pentadienoate + H2O <=> 4-Hydroxy-2-oxopentanoate (R02601, EC 4.2.1.80). Catalysed by 2-keto-4-pentenoate hydratase: Psesu_0023.
3-Oxoadipyl-CoA => Succinyl-CoA + Acetyl-CoA. Succinyl-CoA + Acetyl-CoA <=> CoA + 3-Oxoadipyl-CoA (R00829, EC 2.3.1.16). Catalysed by acetyl-CoA acyltransferase: Psesu_1391.
3-Hydroxypimeloyl-CoA => 3-Oxopimeloyl-CoA. 3-Hydroxypimeloyl-CoA + NAD+ <=> 3-Oxopimeloyl-CoA + NADH + H+ (R05305, EC 1.1.1.35). Catalysed by 3-hydroxyacyl-CoA dehydrogenase / enoyl-CoA hydratase / 3-hydroxybutyryl-CoA epimerase: Psesu_1994; 3-hydroxyacyl-CoA dehydrogenase: Psesu_1392.
3-Oxopimeloyl-CoA => Glutaryl-CoA. 3-Oxopimeloyl-CoA + CoA <=> Glutaryl-CoA + Acetyl-CoA (R05586, EC 2.3.1.16). Catalysed by acetyl-CoA acyltransferase: Psesu_1391.
Glutaryl-CoA => Crotonoyl-CoA. Glutaryl-CoA + Electron-transferring flavoprotein <=> Crotonoyl-CoA + Reduced electron-transferring flavoprotein + CO2 (R02488, EC 1.3.8.6). Catalysed by glutaryl-CoA dehydrogenase: Psesu_1745.
Crotonoyl-CoA => (S)-3-Hydroxybutanoyl-CoA. (S)-3-Hydroxybutanoyl-CoA <=> Crotonoyl-CoA + H2O (R03026, EC 4.2.1.17). Catalysed by 3-hydroxyacyl-CoA dehydrogenase / enoyl-CoA hydratase / 3-hydroxybutyryl-CoA epimerase: Psesu_1994.
Acetoacetyl-CoA => Acetyl-CoA. 2 Acetyl-CoA <=> CoA + Acetoacetyl-CoA (R00238, EC 2.3.1.16, 2.3.1.9). Catalysed by acetyl-CoA C-acetyltransferase: Psesu_0097, Psesu_1637; acetyl-CoA acyltransferase: Psesu_1391.
